One subsystem of EMBL GEMs Asticcacaulis taihuensis CGMCC 1 3431, a genome-scale metabolic model of Asticcacaulis taihuensis CGMCC 1 3431: 3 reactions and 2 genes.
The model file names no subsystems; reactions are grouped by the subsystem or pathway that their identifiers have in BiGG, VMH, KEGG or MetaCyc, so a group may be only a fragment of its pathway.

- NAD+ + R Acetoin -> H+ + NADH + Diacetyl in the cytosol. Acetoin dehydrogenase (EC 1.1.1.303), encoded by WP_090647834.1.
- NADP+ + R Acetoin -> H+ + NADPH + Diacetyl in the cytosol. Acetoin dehydrogenase, encoded by WP_090647834.1.
- CO2 + H2O <-> H+ + Bicarbonate in the cytosol. HCO3 equilibration reaction (EC 4.2.1.1), encoded by WP_090650907.1 (can also be spontaneous).

Genes: WP_090647834.1, WP_090650907.1

Subsystem: Butanoate metabolism